# Protein modification > phosphorylation > STE protein kinase superfamily > protein kinase (MAPKK)

Organism: Carica papaya
Source: MapMan bin assignment (PLAZA 5.0)

Genes assigned to this bin (7):
Cpa.g.c46236 Cpa.g.sc108.63 Cpa.g.sc1155.2 Cpa.g.sc3.358 Cpa.g.sc371.4 Cpa.g.sc51.18 Cpa.g.sc78.31

Identifier: 18.4.2.1
Parent bin: Protein modification > phosphorylation > STE protein kinase superfamily
